# Pantoea vagans C9-1

Carbohydrate-active enzymes of this genome, by CAZy family (locus or protein name [GenBank protein]).
Taxonomy ID: 712898
Lineage: cellular organisms; Bacteria; Pseudomonadati; Pseudomonadota; Gammaproteobacteria; Enterobacterales; Erwiniaceae; Pantoea; Pantoea vagans
Glycoside Hydrolases (GH) in 50 proteins; GlycosylTransferases (GT) in 57 proteins; Carbohydrate Esterases (CE) in 3 proteins; Carbohydrate-Binding Modules (CBM) in 9 proteins

GH1 (4): Pvag_pPag30318 (BglB) [ADI78387.1]; Pvag_pPag30437 (AscB) [ADI78506.1]; Pvag_2525 (BglA) [ADO10686.1]; Pvag_0850 [ADO09047.1]
GH1+GT4 (1): Pvag_0462 [ADO08674.1]
GH2 (1): Pvag_0310 (LacZ) [ADO08523.1]
GH3 (2): Pvag_0909 (YcfO) [ADO09106.1]; Pvag_0622 (BglX) [ADO08824.1]
GH8 (1): Pvag_3358 (YhjM) [ADO11495.1]
GH13 (3): Pvag_1198 (TreY) [ADO09388.1]; Pvag_2956 (YcjM) [ADO11106.1]; Pvag_1764 (AmyA) (fragment) [ADO09950.1]
GH15 (2): Pvag_0614 [ADO08816.1]; Pvag_1362 [ADO09552.1]
GH20 (1): Pvag_0619 (Bcc1) [ADO08821.1]
GH23 (5): Pvag_2574 (MltC) [ADO10735.1]; Pvag_0054 (SlT) [ADO08274.1]; Pvag_0998 [ADO09191.1]; Pvag_1695 [ADO09883.1]; Pvag_2306 (YfhD) [ADO10479.1]
GH23+CBM50+CBM50 (1): Pvag_0239 (DniR) [ADO08454.1]
GH24 (4): Pvag_0285 [ADO08499.1]; Pvag_0952 (E) [ADO09145.1]; Pvag_1702 [ADO09890.1]; Pvag_2694 (NucD) [ADO10853.1]
GH28 (2): Pvag_3586 [ADO11705.1]; Pvag_0166 (PehN) (fragment) [ADO08386.1]
GH31 (1): Pvag_2614 [ADO10774.1]
GH32 (1): Pvag_pPag10153 (ScrB) [ADO07981.1]
GH33 (1): Pvag_0157 [ADO08377.1]
GH37 (2): Pvag_2594 (TreF) [ADO10755.1]; Pvag_1012 (TreA) [ADO09205.1]
GH42 (1): Pvag_pPag30115 (GanB) [ADI78183.1]
GH43 (1): Pvag_0143 (Abf2) [ADO08363.1]
GH53 (1): Pvag_pPag30113 (GanA) [ADI78182.1]
GH73 (1): Pvag_0883 (FlgJ) [ADO09080.1]
GH77 (2): Pvag_pPag30213 [ADI78282.1]; Pvag_2961 (MalQ) [ADO11111.1]
GH102 (1): Pvag_2485 (MltA) [ADO10649.1]
GH103 (1): Pvag_2409 (MltB) [ADO10573.1]
GH105 (1): Pvag_0903 (RhiN) [ADO09100.1]
GH186 (2): Pvag_0853 (MdoG) [ADO09050.1]; Pvag_2092 (YdcG) [ADO10272.1]
GHnc (1): Pvag_0898 (YceG) [ADO09095.1]
GT1 (1): Pvag_pPag30174 (CrtX) [ADI78243.1]
GT2 (14): Pvag_pPag10071 (YfbF) [ADO07899.1]; Pvag_0764 (Wcaa1) [ADO08966.1]; Pvag_0839 [ADO09036.1]; Pvag_0854 (MdoH) [ADO09051.1]; Pvag_1453 (Gtrb1) [ADO09643.1]; Pvag_1781 (Gtrb3) [ADO09967.1]; Pvag_1979 (WceM) [ADO10161.1]; Pvag_1980 [ADO10162.1]; Pvag_3191 (KdtX) [ADO11333.1]; Pvag_3354 (BcsA) [ADO11491.1]; Pvag_3364 (YhjO) [ADO11501.1]; Pvag_1777 [ADO09963.1]; Pvag_1963 (fragment) [ADO10146.1]; Pvag_3187 [ADO11329.1]
GT4 (7): Pvag_1978 (WceN) [ADO10160.1]; Pvag_1975 (WceK) [ADO10157.1]; Pvag_2557 (WaaB) [ADO10718.1]; Pvag_3177 [ADO11319.1]; Pvag_3189 [ADO11331.1]; Pvag_1964 [ADO10147.1]; Pvag_1965 (fragment) [ADO10148.1]
GT5 (1): Pvag_2978 (GlgA) [ADO11128.1]
GT8 (2): Pvag_3186 (RfaI) [ADO11328.1]; Pvag_1916 [ADO10100.1]
GT9 (5): Pvag_0983 (Rfaf1) [ADO09176.1]; Pvag_3182 [ADO11324.1]; Pvag_3183 [ADO11325.1]; Pvag_3188 [ADO11330.1]; Pvag_0985 (fragment) [ADO09178.1]
GT19 (1): Pvag_0215 (LpxB) [ADO08435.1]
GT20 (3): Pvag_pPag30401 (OtsA) [ADI78470.1]; Pvag_1732 (OtsA) [ADO09920.1]; Pvag_pPag20219 (OtsA) [ADO08209.1]
GT25 (1): Pvag_1758 (LosA) [ADO09944.1]
GT26 (1): Pvag_3393 (fragment) [ADO11529.1]
GT28 (1): Pvag_0121 (MurG) [ADO08341.1]
GT30 (1): Pvag_3190 (KdtA) [ADO11332.1]
GT35 (3): Pvag_pPag30214 (MalP) [ADI78283.1]; Pvag_2977 [ADO11127.1]; Pvag_2962 (MalP) [ADO11112.1]
GT51 (4): Pvag_0187 (MrcB) [ADO08407.1]; Pvag_3629 (MtgA) [ADO11747.1]; Pvag_2284 (PbpC) [ADO10457.1]; Pvag_2943 (MrcA) [ADO11093.1]
GT56 (1): Pvag_3391 [ADO11527.1]
GT81 (1): Pvag_1805 (Wcaa3) [ADO09991.1]
GT83 (1): Pvag_pPag10068 (YfbI) [ADO07896.1]
GT84+GH189+GH94 (1): Pvag_pPag30089 (NdvB) [ADI78158.1]
GT101 (1): Pvag_1327 [ADO09517.1]
GT119 (2): Pvag_0489 (MrdB) [ADO08701.1]; Pvag_0120 (FtsW) [ADO08340.1]
GT120 (1): Pvag_3392 (WzY) [ADO11528.1]
GT121 (1): Pvag_2556 (RfaL) [ADO10717.1]
GT122 (1): Pvag_1981 (WceL) [ADO10163.1]
GTnc (1): Pvag_1366 [ADO09556.1]
CE4 (1): Pvag_0248 [ADO08462.1]
CE9 (1): Pvag_0519 (NagA) [ADO08724.1]
CE11 (1): Pvag_0127 (LpxC) [ADO08347.1]
CBM48+GH13 (4): Pvag_1199 (TreZ) [ADO09389.1]; Pvag_1197 (Glgx1) [ADO09387.1]; Pvag_2980 [ADO11130.1]; Pvag_2981 (GlgB) [ADO11131.1]
CBM50 (3): Pvag_0351 (Ygau1) [ADO08564.1]; Pvag_1817 (Ygau3) [ADO10002.1]; Pvag_2437 [ADO10601.1]
CBM50+CBM50 (1): Pvag_2795 (AmiB) [ADO10954.1]